One subsystem of AGORA2 Corynebacterium coyleae UMB0147 16933 8 1 1, a genome-scale metabolic model of Corynebacterium coyleae UMB0147 16933 8 1 1, version 2.01: 8 reactions and 7 genes.

1. anthranilate synthase, EC 4.1.3.27
   chorismate + L-glutamine => anthranilate + L-glutamate + H+ + Pyruvate  (cytosol)
   Genes: CYJ45_RS11275 and CYJ45_RS11280

2. anthranilate phosphoribosyltransferase, EC 2.4.2.18
   anthranilate + 5-Phospho-alpha-D-ribose 1-diphosphate => Diphosphate + N-(5-Phospho-D-ribosyl)anthranilate  (cytosol)
   Genes: CYJ45_RS11270

3. phosphoribosylanthranilate isomerase, EC 5.3.1.24
   N-(5-Phospho-D-ribosyl)anthranilate <=> 1-(2-Carboxyphenylamino)-1-deoxy-D-ribulose 5-phosphate  (cytosol)
   Genes: CYJ45_RS11265

4. indole-3-glycerol-phosphate synthase, EC 4.1.1.48
   1-(2-Carboxyphenylamino)-1-deoxy-D-ribulose 5-phosphate + H+ => C-(3-Indolyl)-glycerol 3-phosphate + CO2 + H2O  (cytosol)
   Genes: CYJ45_RS11265 or CYJ45_RS05615

5. tryptophan synthase (indoleglycerol phosphate), EC 4.2.1.20
   C-(3-Indolyl)-glycerol 3-phosphate + L-serine => Glyceraldehyde 3-phosphate + H2O + L-tryptophan  (cytosol)
   Genes: CYJ45_RS11260 and CYJ45_RS11255

6. (1S,2R)-1-C-(indol-3-yl)glycerol 3-phosphate, EC 4.2.1.20
   C-(3-Indolyl)-glycerol 3-phosphate <=> Glyceraldehyde 3-phosphate + Indole  (cytosol)
   Genes: CYJ45_RS11255 and CYJ45_RS11260

7. tryptophan synthase (indole), EC 4.2.1.122, 4.2.1.20
   Indole + L-serine => H2O + L-tryptophan  (cytosol)
   Genes: CYJ45_RS11255 and CYJ45_RS11260

8. anthranilate synthase 2, EC 4.1.3.27
   chorismate + Ammonium => anthranilate + H2O + H+ + Pyruvate  (cytosol)
   Genes: CYJ45_RS11275 and CYJ45_RS11280

Genes: CYJ45_RS11270, CYJ45_RS11275, CYJ45_RS11280, CYJ45_RS11265, CYJ45_RS05615, CYJ45_RS11260, CYJ45_RS11255

Subsystem: Tryptophan metabolism